Organism: Chinchilla lanigera
Source: Rat Genome Database Pathway Ontology annotations
Evidence codes: ISO sequence orthology

Genes annotated directly: ISO from SMPDB (23):
- Abat (4-aminobutyrate aminotransferase)
- Aldh4a1 (aldehyde dehydrogenase 4 family member A1)
- Aldh5a1 (aldehyde dehydrogenase 5 family member A1)
- Cad (carbamoyl-phosphate synthetase 2, aspartate transcarbamylase, and dihydroorotase)
- Cps1 (carbamoyl-phosphate synthase 1)
- Ears2 (glutamyl-tRNA synthetase 2, mitochondrial)
- Gad1 (glutamate decarboxylase 1)
- Gclc (glutamate-cysteine ligase catalytic subunit)
- Gclm (glutamate-cysteine ligase modifier subunit)
- Gfpt1 (glutamine--fructose-6-phosphate transaminase 1)
- Gls2 (glutaminase 2)
- Glud1 (glutamate dehydrogenase 1)
- Glul (glutamate-ammonia ligase)
- Gmps (guanosine monophosphate synthase)
- Gnpnat1 (glucosamine-phosphate N-acetyltransferase 1)
- Got2 (glutamic-oxaloacetic transaminase 2)
- Gpt (glutamic--pyruvic transaminase)
- Gsr (glutathione-disulfide reductase)
- Gss (glutathione synthetase)
- Nadsyn1 (NAD synthetase 1)
- Nagk (N-acetylglucosamine kinase)
- Ppat (phosphoribosyl pyrophosphate amidotransferase)
- Qars1 (glutaminyl-tRNA synthetase 1)

Pathway: homocarnosinosis pathway
The pathway involved in a progressive neurologic disorder resulting from a deficiency of homocarnosinase.
Identifier: PW:0001979
Synonyms: HOMOCARNOSINASE DEFICIENCY PATHWAY; homocarnosinosis disease pathway
Parent terms: is a inborn error of amino acid metabolism pathway; is a inborn error of brain metabolic pathway
